Dimethylallyl diphosphate biosynthesis in Candidatus Accumulibacter regalis

Class: Isoprenoid biosynthesis. Proteins placed by automatic annotation (unreviewed entries).

Sub-pathway: dimethylallyl diphosphate from (2E)-4-hydroxy-3-methylbutenyl diphosphate
Step 1 of 1: 4-hydroxy-3-methylbut-2-enyl diphosphate reductase (EC 1.17.7.4). Genes: ispH (AW11_01629, A0A011QJU6)
  dimethylallyl diphosphate + 2 oxidized [2Fe-2S]-[ferredoxin] + H2O = (2E)-4-hydroxy-3-methylbut-2-enyl diphosphate + 2 reduced [2Fe-2S]-[ferredoxin] + 2 H(+) [RHEA:24825]
  isopentenyl diphosphate + 2 oxidized [2Fe-2S]-[ferredoxin] + H2O = (2E)-4-hydroxy-3-methylbut-2-enyl diphosphate + 2 reduced [2Fe-2S]-[ferredoxin] + 2 H(+) [RHEA:24488]
